# RNA processing > RNA surveillance > mRNA deadenylation-dependent decay > exoribonuclease (SOV)

Organism: Spirodela polyrhiza
Source: MapMan bin assignment (PLAZA 5.0)

Genes assigned to this bin (1):
- Spipo2G0042600

Identifier: 16.4.2.7
Parent bin: RNA processing > RNA surveillance > mRNA deadenylation-dependent decay
